A KEGG organism pathway
Organism: Myotis lucifugus (little brown bat) (Eukaryotes > Animals > Mammals > Chiroptera)
Genes are placed on KEGG's reference pathway by orthology. The organism may not use every step.

## Genes
- SLC9A3 (102419854): sodium/hydrogen exchanger 3 isoform X2 [K12040]
- CA4 (102421384): carbonic anhydrase 4 [K18246; EC 4.2.1.1]
- AQP1 (102435011): aquaporin-1 [K09864]
- 102436958: carbonic anhydrase 2-like [K18245; EC 4.2.1.1]
- SLC4A4 (102433901): electrogenic sodium bicarbonate cotransporter 1 [K13575]
- 102441641: sodium/potassium-transporting ATPase subunit alpha-4 [K01539; EC 7.2.2.13]
- 102417711: LOW QUALITY PROTEIN: sodium/potassium-transporting ATPase subunit alpha-2-like [K01539; EC 7.2.2.13]
- ATP1A2 (102429118): sodium/potassium-transporting ATPase subunit alpha-2 [K01539; EC 7.2.2.13]
- ATP1A1 (102432129): LOW QUALITY PROTEIN: sodium/potassium-transporting ATPase subunit alpha-1 [K01539; EC 7.2.2.13]
- ATP1A3 (102420715): sodium/potassium-transporting ATPase subunit alpha-3 [K01539; EC 7.2.2.13]
- ATP1B4 (102442187): protein ATP1B4 isoform X1 [K01540]
- ATP1B3 (102422636): sodium/potassium-transporting ATPase subunit beta-3 isoform X3 [K01540]
- ATP1B2 (102428886): sodium/potassium-transporting ATPase subunit beta-2 isoform X1 [K01540]
- ATP1B1 (102423315): sodium/potassium-transporting ATPase subunit beta-1 [K01540]
- GLS2 (102428292): glutaminase liver isoform, mitochondrial isoform X3 [K01425; EC 3.5.1.2]
- GLS (102428641): glutaminase kidney isoform, mitochondrial isoform X1 [K01425; EC 3.5.1.2]
- GLUD1 (102420167): glutamate dehydrogenase 1, mitochondrial isoform X1 [K00261; EC 1.4.1.3]
- MDH1 (102430371): malate dehydrogenase, cytoplasmic [K00025; EC 1.1.1.37]
- PCK1 (102423798): phosphoenolpyruvate carboxykinase, cytosolic [GTP] isoform X2 [K01596; EC 4.1.1.32]
- PCK2 (102430158): phosphoenolpyruvate carboxykinase [GTP], mitochondrial [K01596; EC 4.1.1.32]

## Compounds on the reference map, across all species
H2O; CO2; Ammonia; L-Glutamate; 2-Oxoglutarate; Oxaloacetate; L-Glutamine; Phosphoenolpyruvate; H+; (S)-Malate; Potassium cation; alpha-D-Glucose; HCO3-; Cl-; Sodium cation; Carbonic acid; NH4OH

Name of this pathway: Proximal tubule bicarbonate reclamation - Myotis lucifugus (little brown bat)
KEGG pathway mlf04964
Class: Organismal Systems > Excretory system

One of the major tasks of the renal proximal tubule (PT) is to secrete acid into the tubule lumen, thereby reabsorbing approximately 80% of the filtered bicarbonate (HCO3(-)), as well as generating "new HCO3(-)" for regulating blood pH. In the tubular lumen, filtered HCO3(-) combines with H(+) in a reaction catalyzed by CA IV. The CO2 thus produced rapidly diffuses into the tubular cells and is combined with water to produce intracellular H(+) and HCO3(-), catalyzed by soluble cytoplasmic CA II. HCO3(-) is then cotransported with Na(+) into blood via the NBC-1. The intracellular H(+) produced by CA II is secreted into the tubular lumen predominantly via the NHE-3. The PT creates the "new HCO3(-)" by taking glutamine and metabolizing it to two molecules each of NH4(+) and HCO3(-). The NH4(+) is excreted into the tubular lumen, and the HCO3(-) , which is "new HCO3(-) ," is returned to the blood, where it replaces the HCO3(-) lost earlier in the titration of nonvolatile acids.

## Related pathways
- Glycolysis / Gluconeogenesis; Citrate cycle (TCA cycle); Tight junction
